Glycosaminoglycan biosynthesis - chondroitin sulfate / dermatan sulfate in Drosophila yakuba
Subsystem of Path2Models BMID000000140701, a genome-scale metabolic model of Drosophila yakuba. It holds 7 reactions and 7 genes.
The model assigns no subsystems; reactions are grouped by the KEGG pathway of their KEGG reaction, so a group may be only a fragment of its pathway. Arrows are two-way because the pipeline did not curate directions.

1. MNXR59973_i, EC 2.4.1.175
   UDP + MNXM9291 <=> UDP-N-acetyl-alpha-D-galactosamine + MNXM9256  (intracellular)
   Genes: Chsy or Chpf or Csgalnact
   KEGG R05932

2. MNXR59972_i, EC 2.4.1.226
   UDP + MNXM9256 <=> UDP-alpha-D-glucuronate(3-) + MNXM9285  (intracellular)
   Genes: Chsy or Chpf
   KEGG R05931

3. MNXR59970_i, EC 2.4.1.174
   UDP + MNXM9285 <=> UDP-N-acetyl-alpha-D-galactosamine + 3-beta-D-Glucuronosyl-3-beta-D-galactosyl-4-beta-D-galactosyl-O-beta-D-xylosylprotein  (intracellular)
   Genes: Csgalnact
   KEGG R05929

4. UDPglucuronate:3-beta-D-galactosyl-4-beta-D-galactosyl-O-beta-D-xylosylprotein D-glucuronosyltransferase (MNXR56699_i), EC 2.4.1.135
   UDP + 3-beta-D-Glucuronosyl-3-beta-D-galactosyl-4-beta-D-galactosyl-O-beta-D-xylosylprotein <=> 3-beta-D-Galactosyl-4-beta-D-galactosyl-O-beta-D-xylosylprotein + UDP-alpha-D-glucuronate(3-)  (intracellular)
   Genes: GlcAT-I
   KEGG R04607, R05928

5. MNXR59969_i, EC 2.4.1.134
   UDP + 3-beta-D-Galactosyl-4-beta-D-galactosyl-O-beta-D-xylosylprotein <=> UDP-alpha-D-galactose + MNXM9277  (intracellular)
   Genes: beta3GalTII
   KEGG R05927

6. MNXR59968_i, EC 2.4.1.133
   UDP + MNXM9277 <=> UDP-alpha-D-galactose + D-Xylosylprotein  (intracellular)
   Genes: beta4GalT7
   KEGG R05926

7. MNXR59967_i, EC 2.4.2.26
   H(+) + UDP + D-Xylosylprotein <=> UDP-alpha-D-xylose + Protein serine  (intracellular)
   Genes: oxt
   KEGG R05925